# Clostridioides difficile 7009825

Carbohydrate-active enzymes of this genome, by CAZy family (locus or protein name [GenBank protein]).
Taxonomy ID: 1496
Lineage: cellular organisms; Bacteria; Bacillati; Bacillota; Clostridia; Peptostreptococcales; Peptostreptococcaceae; Clostridioides
Glycoside Hydrolases (GH) in 37 proteins; GlycosylTransferases (GT) in 27 proteins; Carbohydrate Esterases (CE) in 12 proteins; Carbohydrate-Binding Modules (CBM) in 4 proteins

GH1
  JMW47_14045 (AscB) [QQY71742.1]
  JMW47_13985 [QQY71731.1]
  JMW47_07150 [QQY73923.1]
  JMW47_14270 (AscB) [QQY71786.1]
  JMW47_14125 [QQY71758.1]
  JMW47_09175 [QQY74299.1]
  JMW47_14275 [QQY71787.1]
GH4
  JMW47_15005 [QQY71928.1]
  JMW47_06900 [QQY73879.1]
  JMW47_16945 [QQY72291.1]
  JMW47_14415 [QQY71813.1]
GH5
  JMW47_16745 [QQY72254.1]
  JMW47_10910 [QQY71207.1]
GH13
  JMW47_06790 [QQY73857.1]
  JMW47_14295 [QQY71791.1]
  JMW47_14985 (TreC) [QQY71924.1]
GH18
  JMW47_04455 [QQY73411.1]
GH23
  JMW47_09675 [QQY71016.1]
  JMW47_06000 [QQY73708.1]
GH31
  JMW47_14360 [QQY71802.1]
GH32
  JMW47_02495 [QQY73045.1]
GH38
  JMW47_14645 [QQY71857.1]
  JMW47_16640 (MngB) [QQY72235.1]
GH43+CBM91
  JMW47_10905 [QQY71206.1]
GH63
  JMW47_14975 [QQY71922.1]
GH65
  JMW47_00175 [QQY72611.1]
GH73
  JMW47_06410 [QQY73784.1]
  JMW47_00180 [QQY72612.1]
  JMW47_05105 (AcD) [QQY73534.1]
GH78
  JMW47_01610 [QQY72887.1]
GH113
  JMW47_06420 [QQY73786.1]
GH170
  JMW47_11570 [QQY71275.1]
  JMW47_14475 [QQY71825.1]
GH190
  JMW47_08420 (SleC) [QQY74162.1]
GHnc
  JMW47_18505 [QQY72587.1]
GT1
  JMW47_14085 [QQY71750.1]
GT2
  JMW47_15550 [QQY72032.1]
  JMW47_09605 [QQY71002.1]
  JMW47_15545 [QQY72031.1]
  JMW47_06430 [QQY73788.1]
  JMW47_05560 [QQY73623.1]
  JMW47_09600 [QQY71001.1]
  JMW47_15530 [QQY72028.1]
  JMW47_12970 [QQY71540.1]
  JMW47_16750 [QQY72255.1]
  JMW47_15540 [QQY72030.1]
GT4
  JMW47_15560 [QQY72033.1]
  JMW47_07005 [QQY73897.1]
GT5
  JMW47_06800 (GlgA) [QQY73859.1]
GT28
  JMW47_15800 [QQY72079.1]
  JMW47_16230 (MurG) [QQY72156.1]
  JMW47_11205 [QQY71220.1]
  JMW47_04910 [QQY73497.1]
GT32
  JMW47_15520 [QQY72026.1]
GT35
  JMW47_06795 [QQY73858.1]
GT44
  JMW47_07915 (TcdA) [QQY74069.1]
  JMW47_07935 (TcdB) [QQY74070.1]
GT51
  JMW47_07305 [QQY73954.1]
  JMW47_17555 [QQY72410.1]
GT119
  JMW47_16225 (SpovE) [QQY72155.1]
  JMW47_05890 (RodA) [QQY73688.1]
GT125
  JMW47_15525 [QQY72027.1]
CE4
  JMW47_05035 [QQY73520.1]
  JMW47_16490 [QQY72206.1]
  JMW47_04400 [QQY73402.1]
  JMW47_15830 [QQY72085.1]
  JMW47_03800 [QQY73288.1]
  JMW47_13365 [QQY71617.1]
  JMW47_15805 [QQY72080.1]
  JMW47_13410 [QQY71626.1]
  JMW47_03975 [QQY73322.1]
  JMW47_04470 (PdaA) [QQY73414.1]
CE9
  JMW47_12540 (NagA) [QQY71462.1]
  JMW47_06535 (NagA) [QQY73808.1]
CBM34+GH13
  JMW47_00155 [QQY72608.1]
CBM48+GH13
  JMW47_16855 [QQY72273.1]
CBM50
  JMW47_11990 [QQY71359.1]